IMP biosynthesis via de novo pathway in Comamonas piscis

Class: Purine metabolism. Proteins placed by automatic annotation (unreviewed entries).

Sub-pathway: IMP from 5-formamido-1-(5-phospho-D-ribosyl)imidazole-4-carboxamide
Step 1 of 1: IMP cyclohydrolase (EC 3.5.4.10); phosphoribosylaminoimidazolecarboxamide formyltransferase (EC 2.1.2.3). Genes: purH (HS961_06825, A0A7G5EEZ9)
  IMP + H2O = 5-formamido-1-(5-phospho-D-ribosyl)imidazole-4-carboxamide [RHEA:18445]
  (6R)-10-formyltetrahydrofolate + 5-amino-1-(5-phospho-beta-D-ribosyl)imidazole-4-carboxamide = 5-formamido-1-(5-phospho-D-ribosyl)imidazole-4-carboxamide + (6S)-5,6,7,8-tetrahydrofolate [RHEA:22192]

Sub-pathway: N(1)-(5-phospho-D-ribosyl)glycinamide from 5-phospho-alpha-D-ribose 1-diphosphate
Step 1 of 2: amidophosphoribosyltransferase (EC 2.4.2.14). Genes: purF (HS961_15915, A0A7G5EJM4)
  5-phospho-beta-D-ribosylamine + L-glutamate + diphosphate = 5-phospho-alpha-D-ribose 1-diphosphate + L-glutamine + H2O [RHEA:14905]
Step 2 of 2: phosphoribosylamine--glycine ligase (EC 6.3.4.13). Genes: purD (HS961_13595, A0A7G5EIF5)
  5-phospho-beta-D-ribosylamine + glycine + ATP = N(1)-(5-phospho-beta-D-ribosyl)glycinamide + ADP + phosphate + H(+) [RHEA:17453]

Sub-pathway: N(2)-formyl-N(1)-(5-phospho-D-ribosyl)glycinamide from N(1)-(5-phospho-D-ribosyl)glycinamide (10-formyl THF route)
Step 1 of 1: phosphoribosylglycinamide formyltransferase 1 (EC 2.1.2.2). Genes: purN (HS961_20255, A0A7G5ELV8)
  N(1)-(5-phospho-beta-D-ribosyl)glycinamide + (6R)-10-formyltetrahydrofolate = N(2)-formyl-N(1)-(5-phospho-beta-D-ribosyl)glycinamide + (6S)-5,6,7,8-tetrahydrofolate + H(+) [RHEA:15053]

Sub-pathway: N(2)-formyl-N(1)-(5-phospho-D-ribosyl)glycinamide from N(1)-(5-phospho-D-ribosyl)glycinamide (formate route)
Step 1 of 1: phosphoribosylglycinamide formyltransferase 2 (EC 6.3.1.21). Genes: purT (HS961_04765, A0A7G5EDW6)
  N(1)-(5-phospho-beta-D-ribosyl)glycinamide + formate + ATP = N(2)-formyl-N(1)-(5-phospho-beta-D-ribosyl)glycinamide + ADP + phosphate + H(+) [RHEA:24829]

Sub-pathway: 5-amino-1-(5-phospho-D-ribosyl)imidazole from N(2)-formyl-N(1)-(5-phospho-D-ribosyl)glycinamide
Step 1 of 2: phosphoribosylformylglycinamidine synthase (EC 6.3.5.3). Genes: purL (HS961_10015, A0A7G5EGL5)
  N(2)-formyl-N(1)-(5-phospho-beta-D-ribosyl)glycinamide + L-glutamine + ATP + H2O = 2-formamido-N(1)-(5-O-phospho-beta-D-ribosyl)acetamidine + L-glutamate + ADP + phosphate + H(+) [RHEA:17129]
Step 2 of 2: phosphoribosylformylglycinamidine cyclo-ligase (EC 6.3.3.1). Genes: purM (HS961_08840, A0A7G5EG13)
  2-formamido-N(1)-(5-O-phospho-beta-D-ribosyl)acetamidine + ATP = 5-amino-1-(5-phospho-beta-D-ribosyl)imidazole + ADP + phosphate + H(+) [RHEA:23032]

Sub-pathway: 5-amino-1-(5-phospho-D-ribosyl)imidazole-4-carboxylate from 5-amino-1-(5-phospho-D-ribosyl)imidazole (N5-CAIR route)
Step 1 of 2: 5-(carboxyamino)imidazole ribonucleotide synthase (EC 6.3.4.18). Genes: purK (HS961_04370, A0A7G5EDQ3)
  5-amino-1-(5-phospho-beta-D-ribosyl)imidazole + hydrogencarbonate + ATP = 5-carboxyamino-1-(5-phospho-D-ribosyl)imidazole + ADP + phosphate + 2 H(+) [RHEA:19317]
Step 2 of 2: 5-(carboxyamino)imidazole ribonucleotide mutase (EC 5.4.99.18). Genes: purE (HS961_04375, A0A7G5EDQ4)
  5-carboxyamino-1-(5-phospho-D-ribosyl)imidazole + H(+) = 5-amino-1-(5-phospho-D-ribosyl)imidazole-4-carboxylate [RHEA:13193]

Sub-pathway: 5-amino-1-(5-phospho-D-ribosyl)imidazole-4-carboxamide from 5-amino-1-(5-phospho-D-ribosyl)imidazole-4-carboxylate
Step 1 of 2: phosphoribosylaminoimidazolesuccinocarboxamide synthase (EC 6.3.2.6). Genes: purC (HS961_00065, A0A7G5EBI3)
  5-amino-1-(5-phospho-D-ribosyl)imidazole-4-carboxylate + L-aspartate + ATP = (2S)-2-[5-amino-1-(5-phospho-beta-D-ribosyl)imidazole-4-carboxamido]succinate + ADP + phosphate + 2 H(+) [RHEA:22628]
Step 2 of 2: adenylosuccinate lyase (EC 4.3.2.2). Genes: purB (HS961_03835, A0A7G5EDF9)
  (2S)-2-[5-amino-1-(5-phospho-beta-D-ribosyl)imidazole-4-carboxamido]succinate = 5-amino-1-(5-phospho-beta-D-ribosyl)imidazole-4-carboxamide + fumarate [RHEA:23920]
  N(6)-(1,2-dicarboxyethyl)-AMP = fumarate + AMP [RHEA:16853]

Sub-pathway: formate from 10-formyl-5,6,7,8-tetrahydrofolate
Step 1 of 1: formyltetrahydrofolate deformylase (EC 3.5.1.10). Genes: purU (HS961_04400, A0A7G5EDQ9)
  (6R)-10-formyltetrahydrofolate + H2O = (6S)-5,6,7,8-tetrahydrofolate + formate + H(+) [RHEA:19833]
